# Tryptophan metabolism - Candidatus Bathyarchaeota archaeon BA2
KEGG pathway barb00380
Organism: Candidatus Bathyarchaeota archaeon BA2 (Prokaryotes > Archaea > Bathyarchaeota > unclassified Bathyarchaeota)
The steps and any description are KEGG's general ones. This genome's genes are matched to them by orthology.
Only part of this genome's gene assignments is listed here.
Class: Metabolism > Amino acid metabolism

## Reactions
Acetoacetyl-CoA => Acetyl-CoA. 2 Acetyl-CoA <=> CoA + Acetoacetyl-CoA (R00238, EC 2.3.1.9). Catalysed by acetyl-CoA C-acetyltransferase: AOA66_0391.
